A KEGG organism pathway
Organism: Hymenobacter swuensis (Prokaryotes > Bacteria > Bacteroidota > Hymenobacter)
Projected from a reference pathway through KEGG orthologs, so not all of it need apply to this organism.

Genes:
* Hsw_3071: 30S ribosomal protein S1 [K02945]
* Hsw_3510: 30S ribosomal protein S2 [K02967]
* Hsw_3600: 30S ribosomal protein S3 [K02982]
* Hsw_3580: 30S ribosomal protein S4 [K02986]
* Hsw_3589: 30S ribosomal protein S5 [K02988]
* Hsw_3122: 30S ribosomal protein S6 [K02990]
* Hsw_3610: 30S ribosomal protein S7 [K02992]
* Hsw_3592: 30S ribosomal protein S8 [K02994]
* Hsw_3509: 30S ribosomal protein S9 [K02996]
* Hsw_3608: 30S ribosomal protein S10 [K02946]
* Hsw_3581: 30S ribosomal protein S11 [K02948]
* Hsw_3611: 30S ribosomal protein S12p [K02950]
* Hsw_3582: 30S ribosomal protein S13 [K02952]
* Hsw_3593: 30S ribosomal protein S14 [K02954]
* Hsw_2120: 30S ribosomal protein S15 [K02956]
* Hsw_3234: 30S ribosomal protein S16p [K02959]
* Hsw_3597: 30S ribosomal protein S17 [K02961]
* Hsw_3123: 30S ribosomal protein S18 [K02963]
* Hsw_3602: 30S ribosomal protein S19p [K02965]
* Hsw_0741: 30S ribosomal protein S20 [K02968]
* Hsw_3678: 30S ribosomal protein S21 [K02970]
* Hsw_3617: 50S ribosomal protein L1 [K02863]
* Hsw_3603: 50S ribosomal protein L2 [K02886]
* Hsw_3606: 50S ribosomal protein L3 [K02906]
* Hsw_3605: hypothetical protein [K02926]
* Hsw_3594: 50S ribosomal protein L5 [K02931]
* Hsw_3591: 50S ribosomal protein L6 [K02933]
* Hsw_3615: 50S ribosomal protein L7/L12 [K02935]
* Hsw_3124: 50S ribosomal protein L9 [K02939]
* Hsw_3616: 50S ribosomal protein L10 [K02864]
* Hsw_3618: 50S ribosomal protein L11 [K02867]
* Hsw_3508: 50S ribosomal protein L13p [K02871]
* Hsw_3596: 50S ribosomal protein L14 [K02874]
* Hsw_3587: 50S ribosomal protein L15 [K02876]
* Hsw_3599: 50S ribosomal protein L16 [K02878]
* Hsw_3578: 50S ribosomal protein L17p [K02879]
* Hsw_3590: hypothetical protein [K02881]
* Hsw_3237: 50S ribosomal protein L19 [K02884]
* Hsw_2104: 50S ribosomal protein L20 [K02887]
* Hsw_0073: 50S ribosomal protein L21 [K02888]
* Hsw_3601: 50S ribosomal protein L22 [K02890]
* Hsw_3604: 50S ribosomal protein L23 [K02892]
* Hsw_3595: 50S ribosomal protein L24 [K02895]
* Hsw_0723: 50S ribosomal protein L25/general stress protein Ctc [K02897]
* Hsw_0074: 50S ribosomal protein L27 [K02899]
* Hsw_3988: 50S ribosomal protein L28 [K02902]
* Hsw_3598: 50S ribosomal protein L29p [K02904]
* Hsw_3588: 50S ribosomal protein L30 [K02907]
* Hsw_3446: hypothetical protein [K02909]
* Hsw_2598: 50S ribosomal protein L32 [K02911]
* Hsw_3986: 50S ribosomal protein L33 [K02913]
* Hsw_0446: 50S ribosomal protein L34 [K02914]
* Hsw_2103: 50S ribosomal protein L35 [K02916]
* Hsw_3583: 50S ribosomal protein L36 [K02919]
* Hsw_r0001: 16S ribosomal RNA [K01977]
* Hsw_r0006: 16S ribosomal RNA [K01977]
* Hsw_r0007: 16S ribosomal RNA [K01977]
* Hsw_r0002: 23S ribosomal RNA [K01980]
* Hsw_r0008: 23S ribosomal RNA [K01980]
* Hsw_r0005: 23S ribosomal RNA [K01980]
* Hsw_r0003: 5S ribosomal RNA [K01985]
* Hsw_r0004: 5S ribosomal RNA [K01985]
* Hsw_r0009: 5S ribosomal RNA [K01985]

Name of this pathway: Ribosome - Hymenobacter swuensis
KEGG pathway hsw03010
Class: Genetic Information Processing > Translation
